Chorismate Biosynthesis (PW684889)

Organism: Bacteroides graminisolvens DSM 19988 = JCM 15093
Category: Metabolic
Propagated by homology from PW000816

Summary
Chorismate is an intermediate in tyrosine, phenylalanine and tryptophan synthesis and a precursor for folic acid, ubiquinone, enterochelin and menaquinone. Three enzymes catalyze the first step in chorismate biosynthesis. Synthesis may be reduced by feedback inhibition of tyrosine, phenylalanine and tryptophan to the enzymes. The biosynthesis of chorismate starts with D-Erythrose-4-phosphate getting transformed into 3-deoxy-D-arabino-heptulosonate-7-phosphate through a phospho-2-dehydro-3-deoxyheptonate aldolase. This is followed by a 3-dehydroquinate synthase converting the 3-deoxy-D-arabino-heptulosonate-7-phosphate into a 3-dehydroquinate which in turn is conveted to 3-dehydroshikimate through a 3-dehydroquinate dehydratase. At this point 3-dehydroshikimate can be turned into Shikimic acid through 2 different reactions involving Quinate/shikimate dehydrogenase and shikimate dehydrogenase 2. Shikimic acid is phosphorylated by Shikimate kinase 2 into shikimate 3-phosphate. Shikimate 3- phophate and a phosphoenolpyruvic acid are then joined through a 3-phosphoshikimate 1-carboxyvinyltransferase to produce a 5-enoylpyruvyl-shikimate 3-phosphate while releasing a phosphate. This in turn produces our final product Chorismate through a chorismate synthase.

Reactions among these elements
1. 3-deoxy-D-arabino-heptulosonate-7-phosphate => Phosphate + 3-Dehydroquinate; catalyst: 3-dehydroquinate synthase
2. 5-enolpyruvyl-shikimate 3-phosphate => Phosphate + Chorismate; catalyst: chorismate synthase
3. Shikimic acid + Adenosine triphosphate => shikimate 3-phosphate + Adenosine diphosphate + Hydrogen Ion; catalyst: shikimate kinase

Proteins
Signal peptidase I; 3-dehydroquinate synthase; Shikimate kinase; Chorismate synthase; Tryptophan synthase

Genes in the diagram
JCM15093_303, JCM15093_2984, aroK, JCM15093_927, aroC, JCM15093_1511

Compounds and other labels in the diagram
3-Dehydroquinate; 3-dehydroshikimate; 3-deoxy-D-arabino-heptulosonate-7-phosphate; 5-enolpyruvyl-shikimate 3-phosphate; Adenosine diphosphate; Adenosine triphosphate; Chorismate; D-Erythrose 4-phosphate; Hydrogen Ion; NADP; NADPH; Phosphate; Phosphoenolpyruvic acid; Quinate; shikimate 3-phosphate; Shikimic acid; Water